Organism: Dioscorea dumetorum
Source: MapMan bin assignment (PLAZA 5.0)

Heavy metal (3):
DDU010G0007, DDU059G0435, DDU256G0773

Arsenic (9):
DDU002G0353, DDU088G0084, DDU148G0009, DDU256G0603, DDU272G0365, DDU610G0010, DDU689G0470, DDU693G0310, DDU909G0012

MapMan bin: External stimuli response > toxic compounds
Identifier: 26.7
Parent bin: External stimuli response
Child terms with annotated genes: External stimuli response > toxic compounds > heavy metal (3); External stimuli response > toxic compounds > arsenic (9)
